# Solute transport > carrier-mediated transport > MPC pyruvate carrier complex > component MPC2

Organism: Asparagus officinalis
Source: MapMan bin assignment (PLAZA 5.0)

Genes assigned to this bin (1):
- evm.TU.AsparagusV1_03.1786.V1.1

Identifier: 24.2.22.2
Parent bin: Solute transport > carrier-mediated transport > MPC pyruvate carrier complex
